Organism: Zea mays
Source: MapMan bin assignment (MapMan store resource 537)

Genes assigned to this bin (2):
- grmzm5g804358
- q6r9l4

MapMan bin: Cellular respiration > oxidative phosphorylation > NADH dehydrogenase complex > module P (proton translocation) > component ND4/NQO13
Identifier: 2.4.1.3.4
Parent bin: Cellular respiration > oxidative phosphorylation > NADH dehydrogenase complex > module P (proton translocation)
